A KEGG organism pathway
Organism: Streptomyces tabacisoli (Prokaryotes > Bacteria > Actinomycetota > Streptomyces)
Genes are placed on KEGG's reference pathway by orthology. The organism may not use every step.
Only part of this genome's gene assignments is listed here.

[Genes]
ABII15_23950: glutamate decarboxylase [K01580; EC 4.1.1.15]
ABII15_03820: long-chain fatty acid--CoA ligase [K01897; EC 6.2.1.3]
ABII15_13205: long-chain fatty acid--CoA ligase [K01897; EC 6.2.1.3]
ABII15_10175: ABC transporter ATP-binding protein [K01995]
ABII15_31525: ABC transporter ATP-binding protein [K01995]
ABII15_32155: ABC transporter ATP-binding protein [K01995]
ABII15_10180: ABC transporter ATP-binding protein [K01996]
ABII15_31520: ABC transporter ATP-binding protein [K01996]
ABII15_10165: branched-chain amino acid ABC transporter permease [K01997]
ABII15_31530: branched-chain amino acid ABC transporter permease [K01997]
ABII15_10170: branched-chain amino acid ABC transporter permease [K01998]
ABII15_31535: branched-chain amino acid ABC transporter permease [K01998]
ABII15_10160: branched-chain amino acid ABC transporter substrate-binding protein [K01999]
ABII15_21770: ABC transporter substrate-binding protein [K01999]
ABII15_32165: ABC transporter substrate-binding protein [K01999]
ABII15_03035: ABC transporter ATP-binding protein [K02031]
ABII15_03515: ABC transporter ATP-binding protein [K02031]
ABII15_04040: ABC transporter ATP-binding protein [K02031]
ABII15_05270: ABC transporter ATP-binding protein [K02031]
ABII15_07905: ABC transporter ATP-binding protein [K02031]
ABII15_22310: ABC transporter ATP-binding protein [K02031]
ABII15_25035: ABC transporter ATP-binding protein [K02031]
ABII15_26890: ABC transporter ATP-binding protein [K02031]
ABII15_28070: ABC transporter ATP-binding protein [K02031]
ABII15_31370: ABC transporter ATP-binding protein [K02031]
ABII15_31435: ABC transporter ATP-binding protein [K02031]
ABII15_32375: ABC transporter ATP-binding protein [K02031]
ABII15_33980: ABC transporter ATP-binding protein [K02031]
ABII15_03030: ATP-binding cassette domain-containing protein [K02032]
ABII15_04035: oligopeptide\/dipeptide ABC transporter ATP-binding protein [K02032]
ABII15_07900: ABC transporter ATP-binding protein [K02032]
ABII15_25030: dipeptide ABC transporter ATP-binding protein [K02032]
ABII15_26895: dipeptide ABC transporter ATP-binding protein [K02032]
ABII15_31440: oligopeptide\/dipeptide ABC transporter ATP-binding protein [K02032]
ABII15_03045: ABC transporter permease [K02033]
ABII15_04045: ABC transporter permease [K02033]
ABII15_05280: ABC transporter permease [K02033]
ABII15_07915: ABC transporter permease [K02033]
ABII15_21110: ABC transporter permease subunit [K02033]
ABII15_22300: ABC transporter permease [K02033]
ABII15_25040: ABC transporter permease [K02033]
ABII15_26885: ABC transporter permease [K02033]
ABII15_28080: ABC transporter permease [K02033]
ABII15_31365: ABC transporter permease [K02033]
ABII15_31425: ABC transporter permease [K02033]
ABII15_32365: ABC transporter permease [K02033]
ABII15_33970: ABC transporter permease [K02033]
ABII15_03040: ABC transporter permease [K02034]
ABII15_04055: ABC transporter permease [K02034]
ABII15_05275: ABC transporter permease [K02034]
ABII15_07910: ABC transporter permease [K02034]
ABII15_22305: ABC transporter permease [K02034]
ABII15_25050: ABC transporter permease [K02034]
ABII15_26875: ABC transporter permease [K02034]
ABII15_28075: ABC transporter permease [K02034]
ABII15_31360: ABC transporter permease [K02034]
ABII15_31430: ABC transporter permease [K02034]
ABII15_32370: ABC transporter permease [K02034]
ABII15_33975: ABC transporter permease [K02034]
ABII15_03050: ABC transporter substrate-binding protein [K02035]
ABII15_04050: ABC transporter substrate-binding protein [K02035]
ABII15_05285: ABC transporter substrate-binding protein [K02035]
ABII15_05880: ABC transporter substrate-binding protein [K02035]
ABII15_07590: ABC transporter substrate-binding protein [K02035]
ABII15_07920: ABC transporter substrate-binding protein [K02035]
ABII15_21105: ABC transporter substrate-binding protein [K02035]
ABII15_22295: ABC transporter substrate-binding protein [K02035]
ABII15_25045: ABC transporter substrate-binding protein [K02035]
ABII15_26880: ABC transporter substrate-binding protein [K02035]
ABII15_28085: ABC transporter substrate-binding protein [K02035]
ABII15_31355: ABC transporter substrate-binding protein [K02035]
ABII15_31420: ABC transporter substrate-binding protein [K02035]
ABII15_32355: ABC transporter substrate-binding protein [K02035]
ABII15_33965: ABC transporter substrate-binding protein [K02035]
secA (ABII15_15620): preprotein translocase subunit SecA [K03070; EC 7.4.2.8]
secE (ABII15_22810): preprotein translocase subunit SecE [K03073]
secG (ABII15_09715): preprotein translocase subunit SecG [K03075]
secY (ABII15_23015): preprotein translocase subunit SecY [K03076]
ffh (ABII15_27615): signal recognition particle subunit SRP54 [K03106; EC 3.6.5.4]
ftsY (ABII15_27585): fused signal recognition particle receptor [K03110]
yajC (ABII15_06790): preprotein translocase subunit YajC [K03210]
yidC (ABII15_19220): membrane protein insertase YidC [K03217]
ABII15_03510: oligopeptide\/dipeptide ABC transporter ATP-binding protein [K10823]
ABII15_25015: dipeptide ABC transporter ATP-binding protein [K10823]
ABII15_25075: dipeptide ABC transporter ATP-binding protein [K10823]
ABII15_24995: ABC transporter substrate-binding protein [K15580]
ABII15_25055: ABC transporter substrate-binding protein [K15580]
ABII15_25000: ABC transporter permease [K15581]
ABII15_25060: ABC transporter permease [K15581]
ABII15_25005: ABC transporter permease [K15582]
ABII15_25065: ABC transporter permease [K15582]
ABII15_25010: ABC transporter ATP-binding protein [K15583]
ABII15_25070: ABC transporter ATP-binding protein [K15583]
ABII15_33445: APC family permease [K20265]

Name of this pathway: Quorum sensing - Streptomyces tabacisoli
KEGG pathway stac02024
Class: Cellular Processes > Cellular community - prokaryotes
